# External stimuli response > light > UV-A/blue light > phototropin-mediated photoperception

Organism: Asparagus officinalis
Source: MapMan bin assignment (PLAZA 5.0)

External stimuli response > light > UV-A/blue light > phototropin-mediated photoperception > phototropin photoreceptor (2):
evm.TU.AsparagusV1_05.1579.V1.1, evm.TU.AsparagusV1_08.3443.V1.1

External stimuli response > light > UV-A/blue light > phototropin-mediated photoperception > regulator kinase (BLUS) (1):
evm.TU.AsparagusV1_08.2253.V1.1

External stimuli response > light > UV-A/blue light > phototropin-mediated photoperception > phototropin signalling factor (PKS) (2):
- evm.TU.AsparagusV1_03.3175.V1.1
- evm.TU.AsparagusV1_03.1695.V1.1

External stimuli response > light > UV-A/blue light > phototropin-mediated photoperception > phototropin signalling factor (RPT2) (1):
- evm.TU.AsparagusV1_02.1526.V1.1

Identifier: 26.1.2.2
Parent bin: External stimuli response > light > UV-A/blue light
Child terms with annotated genes: External stimuli response > light > UV-A/blue light > phototropin-mediated photoperception > phototropin photoreceptor (2); External stimuli response > light > UV-A/blue light > phototropin-mediated photoperception > regulator kinase (BLUS) (1); External stimuli response > light > UV-A/blue light > phototropin-mediated photoperception > phototropin signalling factor (PKS) (2); External stimuli response > light > UV-A/blue light > phototropin-mediated photoperception > phototropin signalling factor (RPT2) (1)
